Prostaglandin biosynthesis in Aquilegia coerulea

Class: Lipid metabolism. Proteins placed by automatic annotation (unreviewed entries).

Member: prostaglandin-E synthase (EC 5.3.99.3). Genes: AQUCO_03400412v1 (A0A2G5CYZ3)
  prostaglandin H2 = prostaglandin E2 [RHEA:12893]
  prostaglandin H2 = (12S)-hydroxy-(5Z,8E,10E)-heptadecatrienoate + malonaldehyde [RHEA:48644]
